Protein biosynthesis > translation initiation > Pre-Initiation Complex (PIC) module > eIF2 Met-tRNA binding factor activity > eIF2B GDP recycling complex > component *(eIF2B-epsilon)
Solanum tuberosum, MapMan bin assignment (Mercator4 v7, UniTato)

Identifier: 17.3.1.2.4.5
Parent bin: Protein biosynthesis > translation initiation > Pre-Initiation Complex (PIC) module > eIF2 Met-tRNA binding factor activity > eIF2B GDP recycling complex

Genes assigned to this bin (1):
- Soltu.DM.01G037630
